A KEGG organism pathway
Organism: Nitratireductor rhodophyticola (Prokaryotes > Bacteria > Alphaproteobacteria > Nitratireductor)
Derived from the reference map by orthology, which does not show that the pathway is active here.

Reaction sequence 1 (genes listed for only part of it):
(1) D-Erythrose 4-phosphate <=> 4-Phospho-D-erythronate. Reaction R01825. No gene is listed for this step.
(2) 4-Phospho-D-erythronate <=> 2-Oxo-3-hydroxy-4-phosphobutanoate. Reaction R04210. No gene is listed for this step.
(3) 2-Oxo-3-hydroxy-4-phosphobutanoate <=> O-Phospho-4-hydroxy-L-threonine. O-Phospho-4-hydroxy-L-threonine + 2-Oxoglutarate <=> 2-Oxo-3-hydroxy-4-phosphobutanoate + L-Glutamate (R05085, EC 2.6.1.52). Catalysed by phosphoserine aminotransferase: T8J41_07735.
(4) O-Phospho-4-hydroxy-L-threonine => 2-Amino-3-oxo-4-phosphonooxybutyrate. O-Phospho-4-hydroxy-L-threonine + NAD+ <=> 2-Amino-3-oxo-4-phosphonooxybutyrate + NADH + H+ (R05681, EC 1.1.1.262). Catalysed by 4-hydroxythreonine-4-phosphate dehydrogenase: pdxA (T8J41_18070), T8J41_22185.
(5) 2-Amino-3-oxo-4-phosphonooxybutyrate => 3-Amino-2-oxopropyl phosphate. 2-Amino-3-oxo-4-phosphonooxybutyrate <=> 3-Amino-2-oxopropyl phosphate + CO2 (R07406, EC 1.1.1.262). Catalysed by 4-hydroxythreonine-4-phosphate dehydrogenase: pdxA, T8J41_22185.
(6) 3-Amino-2-oxopropyl phosphate => Pyridoxine phosphate. 3-Amino-2-oxopropyl phosphate + 1-Deoxy-D-xylulose 5-phosphate <=> Pyridoxine phosphate + Orthophosphate + 2 H2O (R05838, EC 2.6.99.2). Catalysed by pyridoxine 5-phosphate synthase: T8J41_13030.
(7) Pyridoxine phosphate => Pyridoxal phosphate. Pyridoxine phosphate + Oxygen <=> Hydrogen peroxide + Pyridoxal phosphate (R00278, EC 1.4.3.5). Catalysed by pyridoxamine 5'-phosphate oxidase: pdxH (T8J41_00030).

Further reactions:
  O-Phospho-4-hydroxy-L-threonine => 4-Hydroxy-L-threonine. O-Phospho-4-hydroxy-L-threonine + H2O <=> 4-Hydroxy-L-threonine + Orthophosphate (R05086, EC 4.2.3.1). Catalysed by threonine synthase: thrC (T8J41_19225).
  Pyridoxal => Pyridoxal phosphate. ATP + Pyridoxal <=> ADP + Pyridoxal phosphate (R00174, EC 2.7.1.35). Catalysed by pyridoxine kinase: pdxY (T8J41_06620).
  Pyridoxine <=> Pyridoxal. Pyridoxine + Oxygen <=> Pyridoxal + Hydrogen peroxide (R01711, EC 1.4.3.5). Catalysed by pyridoxamine 5'-phosphate oxidase: pdxH.
  Pyridoxine => Pyridoxine phosphate. ATP + Pyridoxine <=> ADP + Pyridoxine phosphate (R01909, EC 2.7.1.35). Catalysed by pyridoxine kinase: pdxY.
  Pyridoxamine phosphate => Pyridoxal phosphate. Pyridoxamine phosphate + H2O + Oxygen <=> Pyridoxal phosphate + Ammonia + Hydrogen peroxide (R00277, EC 1.4.3.5). Catalysed by pyridoxamine 5'-phosphate oxidase: pdxH.
  Pyridoxamine <=> Pyridoxal. Pyridoxamine + H2O + Oxygen <=> Pyridoxal + Ammonia + Hydrogen peroxide (R01710, EC 1.4.3.5). Catalysed by pyridoxamine 5'-phosphate oxidase: pdxH.
  Pyridoxamine => Pyridoxamine phosphate. ATP + Pyridoxamine <=> ADP + Pyridoxamine phosphate (R02493, EC 2.7.1.35). Catalysed by pyridoxine kinase: pdxY.

Compounds on the reference map, across all species:
Pyridoxal phosphate; L-Glutamine; D-Ribose 5-phosphate; D-Glyceraldehyde 3-phosphate; Succinate semialdehyde; Pyridoxal; Glycolaldehyde; D-Erythrose 4-phosphate; Pyridoxine; Pyridoxamine; Pyridoxine phosphate; Pyridoxamine phosphate; 4-Pyridoxate; 4-Pyridoxolactone; 2-(Acetamidomethylene)succinate; 3-Hydroxy-2-methylpyridine-5-carboxylate; 4-Phospho-D-erythronate; 2-(Hydroxymethyl)-4-oxobutanoate; 3-Hydroxy-2-methylpyridine-4,5-dicarboxylate; 2-(Hydroxymethyl)-3-(acetamidomethylene)succinate; 3-Hydroxy-4-hydroxymethyl-2-methylpyridine-5-carboxylate; 2-Methyl-3-hydroxy-5-formylpyridine-4-carboxylate; Isopyridoxal; 5-Pyridoxolactone; 2-Oxo-3-hydroxy-4-phosphobutanoate; O-Phospho-4-hydroxy-L-threonine; 4-Hydroxy-L-threonine; 2-Amino-3-oxo-4-phosphonooxybutyrate; 3-Amino-2-oxopropyl phosphate

This pathway is Vitamin B6 metabolism - Nitratireductor rhodophyticola.
KEGG pathway nrh00750
Class: Metabolism > Metabolism of cofactors and vitamins

Related pathways:
  Glycolysis / Gluconeogenesis; Pentose phosphate pathway; Glyoxylate and dicarboxylate metabolism; Butanoate metabolism; Thiamine metabolism
